Pathway: Pyrimidine metabolism - Methylovirgula sp. HY1
KEGG pathway mehy00240
Organism: Methylovirgula sp. HY1 (Prokaryotes > Bacteria > Alphaproteobacteria > Methylovirgula)
The steps and any description are KEGG's general ones. This genome's genes are matched to them by orthology.
Only part of this genome's gene assignments is listed here.
Class: Metabolism > Nucleotide metabolism

Pyrimidine ribonucleotide biosynthesis, UMP => UDP/UTP,CDP/CTP (module M00052, complete in this genome)
(1) UMP <=> UDP. ATP + UMP <=> ADP + UDP (R00158, EC 2.7.4.22). Catalysed by uridylate kinase: pyrH (MHY1_00443).
(2) UDP <=> UTP. ATP + UDP <=> ADP + UTP (R00156, EC 2.7.4.6). Catalysed by nucleoside-diphosphate kinase: ndk (MHY1_00778).
(3) UTP => CTP. ATP + UTP + Ammonia <=> ADP + Orthophosphate + CTP (R00571, EC 6.3.4.2). Catalysed by CTP synthase: pyrG (MHY1_00738). Alternatively: ATP + UTP + L-Glutamine + H2O <=> ADP + Orthophosphate + CTP + L-Glutamate (R00573, EC 6.3.4.2). Catalysed by CTP synthase: pyrG.
(4) CTP <=> CDP. ATP + CDP <=> ADP + CTP (R00570, EC 2.7.4.6). Catalysed by nucleoside-diphosphate kinase: ndk.

De novo pyrimidine biosynthesis, glutamine (+ PRPP) => UMP (module M00051, partly present)
(1) L-Glutamine => Carbamoyl phosphate. 2 ATP + L-Glutamine + HCO3- + H2O <=> 2 ADP + Orthophosphate + L-Glutamate + Carbamoyl phosphate (R00575, EC 6.3.5.5). Catalysed by carbamoyl-phosphate synthase large subunit: carB (MHY1_01899); carbamoyl-phosphate synthase small subunit: carA (MHY1_01984).
(2) Carbamoyl phosphate => N-Carbamoyl-L-aspartate. Carbamoyl phosphate + L-Aspartate <=> Orthophosphate + N-Carbamoyl-L-aspartate (R01397, EC 2.1.3.2). Catalysed by aspartate carbamoyltransferase catalytic subunit: pyrB (MHY1_00961).
(3) N-Carbamoyl-L-aspartate <=> (S)-Dihydroorotate. (S)-Dihydroorotate + H2O <=> N-Carbamoyl-L-aspartate (R01993, EC 3.5.2.3). Catalysed by dihydroorotase: lhyD (MHY1_00248), pyrC (MHY1_00960).
(4) (S)-Dihydroorotate <=> Orotate. (S)-Dihydroorotate + Fumarate <=> Orotate + Succinate (R01867, EC 1.3.98.1). Catalysed by dihydroorotate dehydrogenase (fumarate): preA (MHY1_p00023). Alternatively: (S)-Dihydroorotate + Quinone <=> Orotate + Hydroquinone (R01868, EC 1.3.5.2). Catalysed by dihydroorotate dehydrogenase: pyrD (MHY1_02042), pyrD (MHY1_p00152).
(5) Orotate + 5-Phospho-alpha-D-ribose 1-diphosphate <=> Orotidine 5'-phosphate. Orotidine 5'-phosphate + Diphosphate <=> Orotate + 5-Phospho-alpha-D-ribose 1-diphosphate (R01870, EC 2.4.2.10). Catalysed by orotate phosphoribosyltransferase: pyrE (MHY1_00353).
(6) Orotidine 5'-phosphate => UMP. Orotidine 5'-phosphate <=> UMP + CO2 (R00965, EC 4.1.1.23). Catalysed by orotidine-5'-phosphate decarboxylase: pyrF (MHY1_02266).

Pyrimidine deoxyribonucleotide biosynthesis, UDP => dTTP (module M00938, partly present)
(1) UDP => dUDP. dUDP + Thioredoxin disulfide + H2O <=> Thioredoxin + UDP (R02018, EC 1.17.4.1). Catalysed by ribonucleoside-diphosphate reductase alpha chain: nrdJ (MHY1_00587).
(2) dUDP <=> dUTP. ATP + dUDP <=> ADP + dUTP (R02331, EC 2.7.4.6). Catalysed by nucleoside-diphosphate kinase: ndk.
(3) dUTP => dUMP. dUTP + H2O <=> dUMP + Diphosphate (R02100, EC 3.6.1.23). Catalysed by dUTP diphosphatase: dut (MHY1_02539).
(4) dUMP => dTMP. Reaction R02101 or R06613.
(5) dTMP => dTDP. ATP + dTMP <=> ADP + dTDP (R02094, EC 2.7.4.9). Catalysed by dTMP kinase: tmk (MHY1_00784).
(6) dTDP <=> dTTP. ATP + dTDP <=> ADP + dTTP (R02093, EC 2.7.4.6). Catalysed by nucleoside-diphosphate kinase: ndk.

Deoxyribonucleotide biosynthesis, ADP/GDP/CDP/UDP => dATP/dGTP/dCTP/dUTP (module M00053, partly present)
(1) ADP => dADP. dADP + Thioredoxin disulfide + H2O <=> Thioredoxin + ADP (R02017, EC 1.17.4.1). Catalysed by ribonucleoside-diphosphate reductase alpha chain: nrdJ.
(2) dADP => dATP. ATP + dADP <=> ADP + dATP (R01137, EC 2.7.4.6). Catalysed by nucleoside-diphosphate kinase: ndk.
(3) New starting compound: GDP => dGDP. dGDP + Thioredoxin disulfide + H2O <=> GDP + Thioredoxin (R02019, EC 1.17.4.1). Catalysed by ribonucleoside-diphosphate reductase alpha chain: nrdJ.
(4) dGDP => dGTP. ATP + dGDP <=> ADP + dGTP (R01857, EC 2.7.4.6). Catalysed by nucleoside-diphosphate kinase: ndk.
(5) New starting compound: CDP => dCDP. dCDP + Thioredoxin disulfide + H2O <=> Thioredoxin + CDP (R02024, EC 1.17.4.1). Catalysed by ribonucleoside-diphosphate reductase alpha chain: nrdJ.
(6) dCDP <=> dCTP. ATP + dCDP <=> ADP + dCTP (R02326, EC 2.7.4.6). Catalysed by nucleoside-diphosphate kinase: ndk.
(7) New starting compound: UDP => dUDP. Reaction R02018 (nrdJ), as in step 1 of module M00938.
(8) dUDP <=> dUTP. Reaction R02331 (ndk), as in step 2 of module M00938.

Further reactions
UMP => Uridine. UMP + H2O <=> Uridine + Orthophosphate (R00963, EC 3.1.3.5). Catalysed by 5'/3'-nucleotidase: surE (MHY1_00849).
dUMP => dUDP. ATP + dUMP <=> ADP + dUDP (R02098, EC 2.7.4.9). Catalysed by dTMP kinase: tmk.
dUMP => Deoxyuridine. dUMP + H2O <=> Deoxyuridine + Orthophosphate (R02102, EC 3.1.3.5, 3.1.3.89). Catalysed by 5'/3'-nucleotidase: surE; 5'-nucleotidase: MHY1_00243.
dTMP => Thymidine. dTMP + H2O <=> Thymidine + Orthophosphate (R01569, EC 3.1.3.5, 3.1.3.89). Catalysed by 5'/3'-nucleotidase: surE; 5'-nucleotidase: MHY1_00243.
dTTP => dTMP. dTTP + H2O <=> dTMP + Diphosphate (R11323, EC 3.6.1.9, 3.6.1.-). Catalysed by nucleoside triphosphate diphosphatase: mazG (MHY1_00711); nucleoside triphosphate pyrophosphatase: yhdE (MHY1_01205), yceF (MHY1_02311).
UTP => UMP. UTP + H2O <=> UMP + Diphosphate (R00662, EC 3.6.1.9, 3.6.1.-). Catalysed by nucleoside triphosphate diphosphatase: mazG; nucleoside triphosphate pyrophosphatase: yhdE, yceF.
CTP => CMP. CTP + H2O <=> CMP + Diphosphate (R00515, EC 3.6.1.9, 3.6.1.-). Catalysed by nucleoside triphosphate diphosphatase: mazG; nucleoside triphosphate pyrophosphatase: yhdE, yceF.
CMP => Cytidine. CMP + H2O <=> Cytidine + Orthophosphate (R00511, EC 3.1.3.5). Catalysed by 5'/3'-nucleotidase: surE.
CMP <=> CDP. ATP + CMP <=> ADP + CDP (R00512, EC 2.7.4.25). Catalysed by CMP/dCMP kinase: cmk (MHY1_03010).
dCMP => Deoxycytidine. dCMP + H2O <=> Deoxycytidine + Orthophosphate (R01664, EC 3.1.3.5, 3.1.3.89). Catalysed by 5'/3'-nucleotidase: surE; 5'-nucleotidase: MHY1_00243.
dCMP <=> dCDP. ATP + dCMP <=> ADP + dCDP (R01665, EC 2.7.4.25). Catalysed by CMP/dCMP kinase: cmk.
2'-Deoxy-5-hydroxymethylcytidine-5'-diphosphate => 2'-Deoxy-5-hydroxymethylcytidine-5'-triphosphate. 2'-Deoxy-5-hydroxymethylcytidine-5'-diphosphate + ATP <=> 2'-Deoxy-5-hydroxymethylcytidine-5'-triphosphate + ADP (R00139, EC 2.7.4.6). Catalysed by nucleoside-diphosphate kinase: ndk.
Deoxycytidine => Deoxyuridine. Deoxycytidine + H2O <=> Deoxyuridine + Ammonia (R02485, EC 3.5.4.5). Catalysed by cytidine deaminase: cdd (MHY1_02561).
dCTP => dUTP. dCTP + H2O <=> dUTP + Ammonia (R02325, EC 3.5.4.13). Catalysed by dCTP deaminase: dcd (MHY1_01603).
Cytidine => Uridine. Cytidine + H2O <=> Uridine + Ammonia (R01878, EC 3.5.4.5). Catalysed by cytidine deaminase: cdd.
2',3'-Cyclic UMP => 3'-UMP. 2',3'-Cyclic UMP + H2O <=> 3'-UMP (R03538, EC 3.1.4.16). Catalysed by 2',3'-cyclic-nucleotide 2'-phosphodiesterase: MHY1_01956.
3'-UMP => Uridine. 3'-UMP + H2O <=> Uridine + Orthophosphate (R01877, EC 3.1.3.6). Catalysed by 5'/3'-nucleotidase: surE.
2',3'-Cyclic CMP => 3'-CMP. 2',3'-Cyclic CMP + H2O <=> 3'-CMP (R03929, EC 3.1.4.16). Catalysed by 2',3'-cyclic-nucleotide 2'-phosphodiesterase: MHY1_01956.
3'-CMP => Cytidine. 3'-CMP + H2O <=> Cytidine + Orthophosphate (R02370, EC 3.1.3.6). Catalysed by 5'/3'-nucleotidase: surE.

Modules complete in this genome
Pyrimidine ribonucleotide biosynthesis, UMP => UDP/UTP,CDP/CTP (M00052)
